Butirosin and neomycin biosynthesis in Mesorhizobium opportunistum (strain LMG 24607 / HAMBI 3007 / WSM2075)
Subsystem of Path2Models BMID000000141278, a genome-scale metabolic model of Mesorhizobium opportunistum (strain LMG 24607 / HAMBI 3007 / WSM2075). It holds 3 reactions and 16 genes.
The model assigns no subsystems; reactions are grouped by the KEGG pathway of their KEGG reaction, so a group may be only a fragment of its pathway. Arrows are two-way because the pipeline did not curate directions.

1. ATP:D-glucose 6-phosphotransferase (MNXR2720_i), EC 2.7.1.1, 2.7.1.2
   H(+) + beta-D-glucose 6-phosphate(2-) + ADP ⇌ ATP + D-glucopyranose  (intracellular)
   Genes: Mesop_0786 or Mesop_1675 or Mesop_5822

2. FMNH2:NADP+ oxidoreductase (MNXR55424_i), EC 1.5.1.-, 1.5.1.29, 1.5.1.38, 1.5.1.39
   2 H(+) + flavin mononucleotide + NADPH ⇌ FMNH2 + NADP(+)  (intracellular)
   Genes: Mesop_0269 or MetaCyc_GH56_271_MONOMER or MetaCyc_GH56_311_MONOMER or MetaCyc_GH56_747_MONOMER or MetaCyc_GH56_1019_MONOMER or MetaCyc_GH56_2381_MONOMER or MetaCyc_GH56_4977_MONOMER

3. FMNH2:NAD+ oxidoreductase (MNXR55427_i), EC 1.5.1.-, 1.5.1.29, 1.5.1.39, 1.5.1.41, 1.5.1.42
   2 H(+) + NADH(2-) + flavin mononucleotide ⇌ FMNH2 + NAD(+)  (intracellular)
   Genes: Mesop_0269 or MetaCyc_GH56_105_MONOMER or MetaCyc_GH56_2934_MONOMER or MetaCyc_GH56_3150_MONOMER or MetaCyc_GH56_4780_MONOMER or MetaCyc_GH56_5087_MONOMER or MetaCyc_GH56_6046_MONOMER